Hexose metabolism in Hymenobacter elongatus

Class: Carbohydrate metabolism. Proteins placed by automatic annotation (unreviewed entries).

Member: aldose 1-epimerase (EC 5.1.3.3). Genes: E5J99_16925 (A0A4Z0PH84)
  alpha-D-glucose = beta-D-glucose [RHEA:10264]
